Organism: Phocicoccus pinnipedialis. Proteins placed by automatic annotation (unreviewed entries).

Sub-pathway: malonyl-CoA from acetyl-CoA
Step 1 of 1: biotin carboxylase (EC 6.3.4.14). Genes: cfiB (JEOPIN946_01121, A0A6V7RFF5)
  N(6)-biotinyl-L-lysyl-[protein] + hydrogencarbonate + ATP = N(6)-carboxybiotinyl-L-lysyl-[protein] + ADP + phosphate + H(+) [RHEA:13501]
Step 1 of 1: acetyl-CoA carboxytransferase (EC 2.1.3.15). Genes: accD (JEOPIN946_00940, A0A6V7RBS7), accA (JEOPIN946_00941, A0A6V7RCV7)
  N(6)-carboxybiotinyl-L-lysyl-[protein] + acetyl-CoA = N(6)-biotinyl-L-lysyl-[protein] + malonyl-CoA [RHEA:54728]

Pathway: malonyl-CoA biosynthesis (lipid metabolism) in Phocicoccus pinnipedialis.
